Organism: Mus musculus (translated from human by orthology)

Regulation collected from pathway and interaction resources:
1. Ap2m1 (AP-2 complex subunit mu) inhibits [this gene product] [SIGNOR; PMID 23431067]
2. Foxp3 (Forkhead box protein P3) regulates transcription of [this gene product] [HTRIdb; PMID 20554955]

Target: Slc24a2
Identifier: Q8BUN9
Protein name: Sodium/potassium/calcium exchanger 2